# Lipoic acid metabolism - Mycoplasma yeatsii
KEGG pathway myt00785
Organism: Mycoplasma yeatsii (Prokaryotes > Bacteria > Mycoplasmatota > Mycoplasma)
Genes are placed on KEGG's reference pathway by orthology. The organism may not use every step.
Class: Metabolism > Metabolism of cofactors and vitamins

Pyruvate oxidation, pyruvate => acetyl-CoA (module M00307, complete in this genome):
1) Pyruvate + Thiamin diphosphate => 2-(alpha-Hydroxyethyl)thiamine diphosphate. Pyruvate + Thiamin diphosphate <=> 2-(alpha-Hydroxyethyl)thiamine diphosphate + CO2 (R00014, EC 1.2.4.1). Catalysed by pyruvate dehydrogenase E1 component subunit alpha: pdhA (MYE_02225); pyruvate dehydrogenase E1 component subunit beta: pdhB (MYE_02220).
2) 2-(alpha-Hydroxyethyl)thiamine diphosphate + Enzyme N6-(lipoyl)lysine <=> [Dihydrolipoyllysine-residue acetyltransferase] S-acetyldihydrolipoyllysine + Thiamin diphosphate (R03270, EC 1.2.4.1). Catalysed by pyruvate dehydrogenase E1 component subunit alpha: pdhA; pyruvate dehydrogenase E1 component subunit beta: pdhB.
3) [Dihydrolipoyllysine-residue acetyltransferase] S-acetyldihydrolipoyllysine => Acetyl-CoA + Enzyme N6-(dihydrolipoyl)lysine. Acetyl-CoA + Enzyme N6-(dihydrolipoyl)lysine <=> CoA + [Dihydrolipoyllysine-residue acetyltransferase] S-acetyldihydrolipoyllysine (R02569, EC 2.3.1.12). Catalysed by pyruvate dehydrogenase E2 component (dihydrolipoyllysine-residue acetyltransferase): pdhC (MYE_02215).
Alternative to steps 1-3: Pyruvate => Acetyl-CoA. Pyruvate + CoA + NAD+ <=> Acetyl-CoA + CO2 + NADH + H+ (R00209, EC 1.2.1.104). Catalysed by pyruvate dehydrogenase E1 component subunit alpha: pdhA; pyruvate dehydrogenase E1 component subunit beta: pdhB; dihydrolipoyl dehydrogenase: MYE_01795, pdhD (MYE_02210); pyruvate dehydrogenase E2 component (dihydrolipoyllysine-residue acetyltransferase): pdhC.
4) Enzyme N6-(dihydrolipoyl)lysine <=> Enzyme N6-(lipoyl)lysine. Enzyme N6-(dihydrolipoyl)lysine + NAD+ <=> Enzyme N6-(lipoyl)lysine + NADH + H+ (R07618, EC 1.8.1.4). Catalysed by dihydrolipoyl dehydrogenase: MYE_01795, pdhD.

Further reactions:
Dihydrolipoylprotein <=> Lipoylprotein. Dihydrolipoylprotein + NAD+ <=> Lipoylprotein + NADH + H+ (R03815, EC 1.8.1.4). Catalysed by dihydrolipoyl dehydrogenase: MYE_01795, pdhD.
(R)-Lipoate => Lipoyl-AMP. ATP + (R)-Lipoate <=> Diphosphate + Lipoyl-AMP (R07770, EC 6.3.1.20). Catalysed by lipoate---protein ligase: lplA (MYE_02230), lplJ (MYE_03605).
Octanoic acid => [Lipoyl-carrier protein E2]-N6-octanoyl-L-lysine. ATP + Octanoic acid + Lipoyl-carrier protein E2 <=> [Lipoyl-carrier protein E2]-N6-octanoyl-L-lysine + AMP + Diphosphate (R12429, EC 6.3.1.20). Catalysed by lipoate---protein ligase: lplA, lplJ.
(R)-Lipoate => Lipoylprotein. ATP + (R)-Lipoate + Glycine cleavage system H <=> Lipoylprotein + AMP + Diphosphate (R12433, EC 6.3.1.20). Catalysed by lipoate---protein ligase: lplA, lplJ.
Dihydrolipoate => Dihydrolipoyl-AMP. ATP + Dihydrolipoate <=> Dihydrolipoyl-AMP + Diphosphate (R12434). Catalysed by lipoate---protein ligase: lplA, lplJ.
(R)-Lipoate => Enzyme N6-(lipoyl)lysine. ATP + (R)-Lipoate + Lipoyl-carrier protein E2 <=> Enzyme N6-(lipoyl)lysine + AMP + Diphosphate (R12449, EC 6.3.1.20). Catalysed by lipoate---protein ligase: lplA, lplJ.

Modules complete in this genome:
Pyruvate oxidation, pyruvate => acetyl-CoA (M00307)
